A KEGG organism pathway
Organism: Takifugu rubripes (torafugu) (Eukaryotes > Animals > Fishes > other Teleostei)
Genes are placed on KEGG's reference pathway by orthology. The organism may not use every step.

Interactions and regulation (reference wiring, genes placed by orthology)
* tgfbr1b group (tgfbr1b, tgfbr2l, tgfbr2a, tgfbr2b) phosphorylates smad2/smad3b/101074868 [SMAD3].
* The complex of sh3kbp1 + sh3gl2a group (sh3gl2a, sh3gl3b, sh3gl1b, sh3glb1a, sh3glb2b, 101070329 [SH3GL], 101073177 [SH3GL], 101071714 [SH3GLB2]) + cbl/cblb/101070370 [CBL] binds egfra group (egfra, pdgfra, fgfr2, fgfr3, fgfr4, igf1ra, igf1rb, 101073748 [EGFR], 105418712 [FGFR2]).
* The complex of epn2 group (epn2, epn3a, epn3b, epn1a) + eps15l1a group (eps15l1a, eps15, 101063020 [EPS15], 115247964 [EPS15]) binds egfra group.
* The complex of clta group (clta, cltb, cltca, cltcl1, 101071667 [CLTC]) + ap2a1 group (ap2a1, ap2b1, ap2s1, 101061388 [AP2A], 105419706 [AP2A], 101066161 [AP2M1]) binds ehd2b.
* cbl group (cbl, cblb, nedd4a, nedd4l, mdm2, traf6, rnf41, itchb, smurf2, smurf1, 101070370 [CBL], 101070007 [ITCH], 101064871 [SMURF], 101068611 [WWP1], 115248323 [WWP1]) ubiquitinates egfra group.
* The complex of ldlrap1b group (ldlrap1b, ldlrap1a, 101064786 [LDLRAP1], 105416852 [LDLRAP1]) + dab2 binds ldlrb.
* The complex of grk7a group (grk7a, grk1b, grk7b, grk1a, grk3, grk5, grk6, grk4, 101061321 [GRK1_7], 101070620 [GRK4_5_6], 115246487 [GRK4_5_6]) + arrb2b/101068439 [ARRB]/101076921 [ARRB] phosphorylates cxcr2 group (cxcr2, cxcr4b, 101070891 [CCR5], 115250602 [CXCR2], 778000 [CXCR2], 778023 [CXCR2]).
* rhoab group (rhoab, 101070117 [RHOA], 101071942 [RHOA], 101076147 [RHOA], 101077509 [RHOA]) binds il2rb/il2rg.
* src phosphorylates cav1 group (cav1, cav2, cav4a, cav3, 101073024 [CAV3]).
* ehd3 binds rbsn.
* rbsn binds rab4a and ehd1a.
* rab4a binds rufy2/rufy1.
* ehd1a binds rab11fip1a group (rab11fip1a, rab11fip5a, rab11fip1b, rab11fip5b, rab11fip2).
* rab11fip1a group binds rab11a group (rab11a, rab11al, 101065023 [RAB11B], 101073928 [RAB11B], 101074373 [RAB11B]).
* vps45 binds rbsn.
* chmp5a/chmp5b binds vps4a/vps4b/101077130 [VPS4].
* vps4a/vps4b/101077130 [VPS4] binds vta1.
* chmp7 binds chmp4b/chmp4ba/chmp4c.
* chmp4b/chmp4ba/chmp4c binds pdcd6ip.
* chmp1b/chmp1a binds the complex of vps4a/vps4b/101077130 [VPS4] + vta1 and chmp2a/chmp2ba.
* hgs binds stam2/stam.
* mvb12a/mvb12ba binds pdcd6ip.

Genes
* pip5k1ab (101064094): phosphatidylinositol 4-phosphate 5-kinase type-1 alpha isoform X1 [K00889; EC 2.7.1.68]
* pip5k1ca (101070929): phosphatidylinositol 4-phosphate 5-kinase type-1 gamma isoform X1 [K00889; EC 2.7.1.68]
* 101071396: phosphatidylinositol 4-phosphate 5-kinase type-1 gamma-like isoform X1 [K00889; EC 2.7.1.68]
* pip5k1bb (101073318): phosphatidylinositol 4-phosphate 5-kinase type-1 beta isoform X1 [K00889; EC 2.7.1.68]
* 101075087: phosphatidylinositol 4-phosphate 5-kinase type-1 alpha-like isoform X1 [K00889; EC 2.7.1.68]
* pip5k1ba (101076264): phosphatidylinositol-4-phosphate 5-kinase, type I, beta a isoform X1 [K00889; EC 2.7.1.68]
* 101061321: rhodopsin kinase-like [K00909; EC 2.7.11.14]
* grk7a (101064943): rhodopsin kinase [K00909; EC 2.7.11.14]
* grk1b (101067484): rhodopsin kinase-like isoform X1 [K00909; EC 2.7.11.14]
* grk7b (101068104): rhodopsin kinase 2-like isoform X1 [K00909; EC 2.7.11.14]
* grk1a (105417278): rhodopsin kinase [K00909; EC 2.7.11.14]
* grk3 (101073064): beta-adrenergic receptor kinase 2 [K00910; EC 2.7.11.15]
* pld1a (101066096): phospholipase D1a [K01115; EC 3.1.4.4]
* pld2 (101066278): phospholipase D2 [K01115; EC 3.1.4.4]
* pld1b (101069674): LOW QUALITY PROTEIN: phospholipase D1 [K01115; EC 3.1.4.4]
* dnm3a (101061297): dynamin-3 isoform X2 [K01528; EC 3.6.5.5]
* dnm3b (101067287): dynamin-3-like [K01528; EC 3.6.5.5]
* dnm1a (101078013): dynamin-1 isoform X1 [K01528; EC 3.6.5.5]
* hrasa (101079899): GTPase HRas [K02833]
* traf6 (101071368): TNF receptor-associated factor 6 [K03175; EC 2.3.2.27]
* hspa8 (101063324): heat shock cognate 71 kDa protein [K03283]
* 101067097: heat shock 70 kDa protein 1-like [K03283]
* 101067318: heat shock 70 kDa protein 1 [K03283]
* hspa1b (101067989): heat shock 70 kDa protein-like [K03283]
* 101071708: heat shock 70 kDa protein 1-like [K03283]
* 101073999: heat shock 70 kDa protein 1 isoform X1 [K03283]
* hsc70 (101075813): heat shock cognate 71 kDa protein-like [K03283]
* 101077308: heat shock 70 kDa protein 1-like [K03283]
* 101070891: C-C chemokine receptor type 2-like [K04180]
* cxcr4b (101066475): C-X-C chemokine receptor type 4 [K04189]
* pard3aa (101067082): partitioning defective 3 homolog isoform X5 [K04237]
* egfra (101069322): epidermal growth factor receptor [K04361; EC 2.7.10.1]
* 101073748: melanoma receptor tyrosine-protein kinase-like [K04361; EC 2.7.10.1]
* pdgfra (101073543): platelet-derived growth factor receptor alpha [K04363; EC 2.7.10.1]
* tgfbr2l (101061688): TGF-beta receptor type-2-like isoform X1 [K04388; EC 2.7.11.30]
* tgfbr2a (101061957): TGF-beta receptor type-2 [K04388; EC 2.7.11.30]
* tgfbr2b (101064978): TGF-beta receptor type-2-like isoform X1 [K04388; EC 2.7.11.30]
* cdc42 (101067723): cell division control protein 42 homolog isoform X1 [K04393]
* cdc42l (101068145): cell division control protein 42 homolog [K04393]
* 101073733: cell division control protein 42 homolog isoform X1 [K04393]
* 101068439: beta-arrestin-1 [K04439]
* arrb2b (101071585): arrestin, beta 2b [K04439]
* 101076921: arrestin red cell isoform X1 [K04439]
* smad2 (101072871): mothers against decapentaplegic homolog 2 [K04500]
* rhoab (101064166): rho-related GTP-binding protein RhoA-B-like [K04513]
* 101070117: rho-related GTP-binding protein RhoA-C-like [K04513]
* 101071942: rho-related GTP-binding protein RhoA-D [K04513]
* 101076147: transforming protein RhoA [K04513]
* 101077509: rho-related GTP-binding protein RhoA-D-like [K04513]
* clta (101072494): clathrin light chain A isoform X3 [K04644]
* cltb (101077649): clathrin light chain B isoform X1 [K04645]
* cltca (101064193): clathrin heavy chain 1 isoform X2 [K04646]
* 101071667: clathrin heavy chain 1-like isoform X4 [K04646]
* cltcl1 (101077362): clathrin heavy chain 1-like isoform X4 [K04646]
* tgfbr1b (101062282): TGF-beta receptor type-1 isoform X1 [K04674; EC 2.7.11.30]
* 101064871: E3 ubiquitin-protein ligase SMURF2-like isoform X1 [K04678; EC 2.3.2.26]
* smurf2 (101071114): E3 ubiquitin-protein ligase SMURF2 isoform X1 [K04678; EC 2.3.2.26]
* smurf1 (101073357): E3 ubiquitin-protein ligase SMURF1 isoform X1 [K04678; EC 2.3.2.26]
* zfyve16 (101066707): zinc finger FYVE domain-containing protein 16 [K04679]
* zfyve9a (101067504): zinc finger FYVE domain-containing protein 9 isoform X1 [K04679]
* zfyve9b (101078415): zinc finger FYVE domain-containing protein 9 [K04679]
* stam2 (101070498): signal transducing adapter molecule 2 isoform X1 [K04705]
* stam (101075630): signal transducing adapter molecule 1 [K04705]
* 101070370: E3 ubiquitin-protein ligase CBL-like [K04707; EC 2.3.2.27]
* cbl (101078613): E3 ubiquitin-protein ligase CBL [K04707; EC 2.3.2.27]
* cxcr2 (101071867): C-X-C chemokine receptor type 2-like isoform X2 [K05050]
* 115250602: C-X-C chemokine receptor type 1-like [K05050]
* 778000: interleukin 8 receptor II [K05050]
* 778023: interleukin 8 receptor I transcript 1 [K05050]
* il2rb (101076872): cytokine receptor common subunit beta isoform X2 [K05069]
* il2rg (100190946): cytokine receptor common subunit gamma precursor [K05070]
* igf1ra (101063427): insulin-like growth factor 1 receptor [K05087; EC 2.7.10.1]
* igf1rb (101079603): insulin-like growth factor 1 receptor isoform X1 [K05087; EC 2.7.10.1]
* fgfr2 (101073665): fibroblast growth factor receptor 2 isoform X1 [K05093; EC 2.7.10.1]
* 105418712: tyrosine kinase receptor Cad96Ca-like isoform X4 [K05093; EC 2.7.10.1]
* fgfr3 (101063860): fibroblast growth factor receptor 3 isoform X3 [K05094; EC 2.7.10.1]
* fgfr4 (101068538): fibroblast growth factor receptor 4 isoform X1 [K05095; EC 2.7.10.1]
* itchb (101061475): itchy E3 ubiquitin protein ligase b [K05632; EC 2.3.2.26]
* 101070007: E3 ubiquitin-protein ligase Itchy-like [K05632; EC 2.3.2.26]
* 101068611: NEDD4-like E3 ubiquitin-protein ligase WWP1 isoform X1 [K05633; EC 2.3.2.26]
* 115248323: LOW QUALITY PROTEIN: NEDD4-like E3 ubiquitin-protein ligase WWP1 [K05633; EC 2.3.2.26]
* src (101065281): proto-oncogene tyrosine-protein kinase Src isoform X4 [K05704; EC 2.7.10.2]
* src (101078636): proto-oncogene tyrosine-protein kinase Src isoform X1 [K05704; EC 2.7.10.2]
* git1 (101064992): ARF GTPase-activating protein GIT1 isoform X1 [K05737]
* 101062581: actin-related protein 2/3 complex subunit 5-like [K05754]
* arpc5b (101065032): actin-related protein 2/3 complex subunit 5 [K05754]
* 101066900: actin-related protein 2/3 complex subunit 4 [K05755]
* arpc4 (101067348): actin-related protein 2/3 complex subunit 4 [K05755]
* arpc3 (101069177): actin-related protein 2/3 complex subunit 3 isoform X1 [K05756]
* arpc1b (101078408): actin-related protein 2/3 complex subunit 1B-A [K05757]
* arpc1a (101078633): actin-related protein 2/3 complex subunit 1A [K05757]
* 101079431: actin-related protein 2/3 complex subunit 1A-A-like [K05757]
* arpc2 (101067101): actin-related protein 2/3 complex subunit 2 [K05758]
* 115250773: actin-related protein 2/3 complex subunit 2-like isoform X1 [K05758]
* prkci (101080003): protein kinase C iota type [K06069; EC 2.7.11.13]
* pard6gb (101073683): partitioning defective 6 homolog gamma [K06093]
* pard6b (101076234): partitioning defective 6 homolog beta [K06093]
* pard6a (105418538): partitioning defective 6 homolog alpha-like isoform X1 [K06093]
* cav1 (100137154): caveolin-1 [K06278]
* tfr1a (101065250): transferrin receptor protein 1 isoform X2 [K06503]
* tfr1b (101076812): transferrin receptor protein 1-like [K06503]
* igf2r (101076434): cation-independent mannose-6-phosphate receptor [K06564]
* mdm2 (101068181): E3 ubiquitin-protein ligase Mdm2 [K06643; EC 2.3.2.27]
* 101063259: H-2 class I histocompatibility antigen, Q9 alpha chain-like isoform X1 [K06751]
* 101064604: H-2 class I histocompatibility antigen, Q9 alpha chain-like isoform X1 [K06751]
* 101066816: HLA class I histocompatibility antigen, Cw-8 alpha chain-like isoform X1 [K06751]
* 101067043: HLA class I histocompatibility antigen, Cw-8 alpha chain-like [K06751]
* 101067560: major histocompatibility complex class I-related gene protein-like isoform X1 [K06751]
* 101067752: H-2 class I histocompatibility antigen, Q9 alpha chain-like isoform X1 [K06751]
* 101075417: H-2 class I histocompatibility antigen, alpha chain-like [K06751]
* 101077153: H-2 class I histocompatibility antigen, alpha chain-like isoform X1 [K06751]
* 105418965: H-2 class I histocompatibility antigen, Q9 alpha chain-like isoform X1 [K06751]
* 115251636: H-2 class I histocompatibility antigen, Q9 alpha chain-like isoform X1 [K06751]
* 115251709: H-2 class I histocompatibility antigen, Q9 alpha chain-like isoform X1 [K06751]
* 115251710: H-2 class I histocompatibility antigen, Q9 alpha chain-like isoform X1 [K06751]
* 115251715: H-2 class I histocompatibility antigen, Q9 alpha chain-like [K06751]
* 115251834: major histocompatibility complex class I-related gene protein-like [K06751]
* 115251836: major histocompatibility complex class I-related gene protein-like [K06751]
* 446071: major histocompatibility complex class I protein isoform X1 [K06751]
* 101066302: ras-related protein Rab-35-like [K07876]
* rab35b (101074821): ras-related protein Rab-35 [K07876]
* rab4a (101069217): ras-related protein Rab-4A [K07879]
* 101071138: ras-related protein Rab-5A-like [K07887]
* 101078239: ras-related protein Rab-5A [K07887]
* rab5b (101072093): ras-related protein Rab-5B-like [K07888]
* 101069188: ras-related protein Rab-5C-like [K07889]
* rab5c (101071574): ras-related protein Rab-5C [K07889]
* rab31 (101076446): ras-related protein Rab-31 [K07891]
* rab22a (101079090): ras-related protein Rab-22A [K07891]
* 101061812: ras-related protein rab7 [K07897; EC 3.6.5.2]
* 101076529: ras-related protein rab7 [K07897; EC 3.6.5.2]
* rab8a (101062202): ras-related protein Rab-8A [K07901]
* 101063247: ras-related protein Rab-8A-like [K07901]
* rab10 (101079308): ras-related protein Rab-10 [K07903]
* rab11a (101065530): ras-related protein Rab-11A isoform X1 [K07904]
* rab11al (101073559): ras-related protein Rab-11A-like [K07904]
* 101065023: ras-related protein Rab-11B-like [K07905]
* 101073928: ras-related protein Rab-11B-like [K07905]
* 101074373: ras-related protein Rab-11B isoform X2 [K07905]
* arf1 (101062579): ADP-ribosylation factor 1 [K07937]
* arf2a (101068594): ADP-ribosylation factor 1-like [K07937]
* arf2b (101077609): ADP-ribosylation factor 1 [K07937]
* arf3a (101061174): ADP-ribosylation factor 3 [K07938]
* arf3b (101063305): ADP-ribosylation factor 3 [K07938]
* 101070543: ADP-ribosylation factor 4-like [K07939]
* 101072777: ADP-ribosylation factor 4-like [K07939]
* 101079870: ADP-ribosylation factor 4 [K07939]
* 115246888: ADP-ribosylation factor 4-like isoform X1 [K07939]
* arf6a (101067571): ADP-ribosylation factor 6-like [K07941]
* arf6b (101068809): ADP-ribosylation factor 6 [K07941]
* 101070620: G protein-coupled receptor kinase 5-like isoform X1 [K08291; EC 2.7.11.16]
* grk5 (101072843): G protein-coupled receptor kinase 5-like [K08291; EC 2.7.11.16]
* grk6 (101074586): G protein-coupled receptor kinase 6 [K08291; EC 2.7.11.16]
* grk4 (101074960): G protein-coupled receptor kinase 4 isoform X1 [K08291; EC 2.7.11.16]
* 115246487: G protein-coupled receptor kinase 5-like isoform X1 [K08291; EC 2.7.11.16]
* dnajc6 (101072501): putative tyrosine-protein phosphatase auxilin isoform X1 [K09526]
* capza2 (100137155): F-actin-capping protein subunit alpha-2 [K10364]
* 101074625: F-actin-capping protein subunit alpha-1-like [K10364]
* capzb (101074814): F-actin-capping protein subunit beta isoform X2 [K10365]
* kif5b (101062718): kinesin-1 heavy chain isoform X1 [K10396; EC 5.6.1.3]
* 101067533: kinesin heavy chain-like isoform X1 [K10396; EC 5.6.1.3]
* 101072357: kinesin heavy chain [K10396; EC 5.6.1.3]
* kif5c (101075936): kinesin heavy chain-like [K10396; EC 5.6.1.3]
* 101076167: kinesin-1 heavy chain-like isoform X1 [K10396; EC 5.6.1.3]
* 115246772: kinesin heavy chain-like [K10396; EC 5.6.1.3]
* nedd4a (101074061): E3 ubiquitin-protein ligase NEDD4 isoform X4 [K10591; EC 2.3.2.26]
* sh3gl2a (101065692): SH3 domain containing GRB2 like 2a, endophilin A1 isoform X1 [K11247]
* 101070329: endophilin-A1-like [K11247]
* 101073177: endophilin-A2-like isoform X1 [K11247]
* sh3gl3b (101074712): endophilin-A3b isoform X1 [K11247]
* sh3gl1b (101075328): SH3-domain GRB2-like 1b isoform X1 [K11247]
* sh3glb1a (101072556): endophilin-B1-like [K11248]
* 101061388: AP-2 complex subunit alpha-2 [K11824]
* ap2a1 (101062654): AP-2 complex subunit alpha-2-like isoform X3 [K11824]
* 105419706: AP-2 complex subunit alpha-2 [K11824]
* ap2b1 (101066950): AP-1 complex subunit beta-1 [K11825]
* 101066161: AP-2 complex subunit mu-A isoform X1 [K11826]
* ap2s1 (101073005): AP-2 complex subunit sigma [K11827]
* usp8 (101064560): ubiquitin carboxyl-terminal hydrolase 8 [K11839; EC 3.4.19.12]
* 101077812: STAM-binding protein-like A [K11866; EC 3.4.19.12]
* rnf41 (101076182): E3 ubiquitin-protein ligase NRDP1 [K11981; EC 2.3.2.27]
* hgs (101075142): hepatocyte growth factor-regulated tyrosine kinase substrate isoform X4 [K12182]
* tsg101a (101079670): tumor susceptibility gene 101 protein-like isoform X2 [K12183]
* vps28 (101072337): vacuolar protein sorting-associated protein 28 homolog [K12184]
* 101063967: vacuolar protein sorting-associated protein 37B-like isoform X1 [K12185]
* vps37c (101064065): vacuolar protein sorting-associated protein 37C [K12185]
* vps37ba (101065930): vacuolar protein sorting-associated protein 37B isoform X1 [K12185]
* vps37a (101070004): vacuolar protein sorting-associated protein 37A [K12185]
* mvb12a (101074878): multivesicular body subunit 12A [K12186]
* mvb12ba (101076488): multivesicular body subunit 12Ba isoform X1 [K12186]
* snf8 (101079416): vacuolar-sorting protein SNF8 [K12188]
* vps25 (101061539): vacuolar protein-sorting-associated protein 25 [K12189]
* vps36 (101074954): vacuolar protein-sorting-associated protein 36 [K12190]
* chmp2a (101078962): charged multivesicular body protein 2a [K12191]
* chmp2ba (101069954): charged multivesicular body protein 2b [K12192]
* chmp3 (101069426): charged multivesicular body protein 3 [K12193]
* chmp4b (101063168): charged multivesicular body protein 4b [K12194]
* chmp4ba (101072878): charged multivesicular body protein 4b [K12194]
* 101067383: charged multivesicular body protein 6-like [K12195]
* chmp6b (101074991): charged multivesicular body protein 6 [K12195]
* vps4a (101066795): vacuolar protein sorting-associated protein 4A [K12196]
* vps4b (101069250): vacuolar protein sorting-associated protein 4B isoform X1 [K12196]
* 101077130: vacuolar protein sorting-associated protein 4B-like isoform X1 [K12196]
* chmp1b (101061059): charged multivesicular body protein 1b [K12197]
* chmp1a (101067023): charged multivesicular body protein 1a [K12197]
* chmp5a (101070321): charged multivesicular body protein 5 [K12198]
* chmp5b (101079293): charged multivesicular body protein 5-like [K12198]
* vta1 (101075982): vacuolar protein sorting-associated protein VTA1 homolog isoform X1 [K12199]
* pdcd6ip (101071813): programmed cell death 6-interacting protein isoform X2 [K12200]
* ehd2b (101069293): EH domain-containing protein 2b [K12469]
* sh3kbp1 (101076581): SH3 domain-containing kinase-binding protein 1 isoform X1 [K12470]
* epn2 (101062168): epsin-2 [K12471]
* epn3a (101074699): epsin-3 isoform X1 [K12471]
* epn3b (101074877): epsin-3 isoform X1 [K12471]
* epn1a (101075741): epsin-1 isoform X1 [K12471]
* eps15l1a (101062200): epidermal growth factor receptor substrate 15-like 1 isoform X1 [K12472]
* 101063020: epidermal growth factor receptor substrate 15-like 1 isoform X1 [K12472]
* eps15 (101076375): epidermal growth factor receptor substrate 15 isoform X1 [K12472]
* 115247964: epidermal growth factor receptor substrate 15-like [K12472]
* ldlrb (101072134): low-density lipoprotein receptor isoform X1 [K12473]
* 101064786: low density lipoprotein receptor adapter protein 1 isoform X1 [K12474]
* ldlrap1b (101066097): low density lipoprotein receptor adapter protein 1b isoform X1 [K12474]
* ldlrap1a (101072478): low density lipoprotein receptor adapter protein 1a isoform X1 [K12474]
* 105416852: low density lipoprotein receptor adapter protein 1 isoform X1 [K12474]
* dab2 (101080191): disabled homolog 2 isoform X1 [K12475]
* ehd3 (101071455): EH domain-containing protein 3 [K12476]
* ehd4 (101073507): EH domain-containing protein 4-like [K12477]
* eea1 (101064544): early endosome antigen 1 isoform X1 [K12478]
* vps45 (101073152): vacuolar protein sorting-associated protein 45 [K12479]
* rabep1 (101063743): rab GTPase-binding effector protein 1 [K12480]
* rbsn (101065343): rabenosyn-5 [K12481]
* rufy2 (101068394): RUN and FYVE domain-containing protein 2 isoform X1 [K12482]
* rufy1 (101077193): RUN and FYVE domain-containing protein 1 [K12482]
* ehd1a (101062556): EH domain-containing protein 1-like [K12483]
* rab11fip1a (101063702): rab11 family-interacting protein 1 isoform X1 [K12484]
* rab11fip5a (101070184): uncharacterized protein rab11fip5a isoform X1 [K12484]
* rab11fip1b (101073740): rab11 family-interacting protein 1 [K12484]
* rab11fip5b (101075092): rab11 family-interacting protein 1 isoform X1 [K12484]
* rab11fip2 (101077695): rab11 family-interacting protein 2 isoform X1 [K12484]
* rab11fip4a (101063276): rab11 family-interacting protein 4A isoform X1 [K12485]
* rab11fip3 (101068894): rab11 family-interacting protein 3 isoform X1 [K12485]
* rab11fip4b (101078405): rab11 family-interacting protein 4B [K12485]
* smap2 (101066045): stromal membrane-associated protein 2 [K12486]
* 101066958: stromal membrane-associated protein 1-like [K12486]
* 101068224: stromal membrane-associated protein 1-like isoform X1 [K12486]
* 101067321: ARF GTPase-activating protein GIT2-like isoform X1 [K12487]
* git2a (101078565): ARF GTPase-activating protein GIT2a isoform X1 [K12487]
* asap2a (101064388): arf-GAP with SH3 domain, ANK repeat and PH domain-containing protein 2a isoform X1 [K12488]
* asap1b (101066124): arf-GAP with SH3 domain, ANK repeat and PH domain-containing protein 1 isoform X1 [K12488]
* asap3 (101071869): arf-GAP with SH3 domain, ANK repeat and PH domain-containing protein 3 [K12488]
* asap2b (101075199): arf-GAP with SH3 domain, ANK repeat and PH domain-containing protein 2b isoform X1 [K12488]
* 101061695: arf-GAP with coiled-coil, ANK repeat and PH domain-containing protein 2-like isoform X1 [K12489]
* 101062713: arf-GAP with coiled-coil, ANK repeat and PH domain-containing protein 3-like isoform X1 [K12489]
* 101062877: arf-GAP with coiled-coil, ANK repeat and PH domain-containing protein 3-like isoform X3 [K12489]
* acap1 (101068915): arf-GAP with coiled-coil, ANK repeat and PH domain-containing protein 1 [K12489]
* acap2 (101069091): arf-GAP with coiled-coil, ANK repeat and PH domain-containing protein 2 isoform X1 [K12489]
* 105418312: arf-GAP with Rho-GAP domain, ANK repeat and PH domain-containing protein 3-like isoform X1 [K12490]
* 115248421: LOW QUALITY PROTEIN: arf-GAP with Rho-GAP domain, ANK repeat and PH domain-containing protein 3-like [K12490]
* agap3 (101068094): arfGAP with GTPase domain, ankyrin repeat and PH domain 3 isoform X1 [K12491]
* agap1 (101077181): arf-GAP with GTPase, ANK repeat and PH domain-containing protein 1 isoform X1 [K12491]
* arfgap1 (101067128): ADP-ribosylation factor GTPase-activating protein 1 isoform X1 [K12492]
* arfgap2 (101073753): ADP-ribosylation factor GTPase-activating protein 2 isoform X1 [K12493]
* arfgap3 (101075253): ADP-ribosylation factor GTPase-activating protein 3 isoform X1 [K12493]
* 101061263: PH and SEC7 domain-containing protein 2 isoform X1 [K12494]
* 101064059: LOW QUALITY PROTEIN: uncharacterized protein LOC101064059 [K12494]
* 101069650: PH and SEC7 domain-containing protein 1 [K12494]
* psd2 (101075316): PH and SEC7 domain-containing protein 2 isoform X1 [K12494]
* iqsec3a (101061892): IQ motif and SEC7 domain-containing protein 3 isoform X1 [K12495]
* 101062232: IQ motif and SEC7 domain-containing protein 1 isoform X1 [K12495]
* iqsec3b (101068832): IQ motif and SEC7 domain-containing protein 3 isoform X1 [K12495]
* iqsec1b (101072424): IQ motif and SEC7 domain-containing protein 1 isoform X1 [K12495]
* iqsec2b (101076483): IQ motif and SEC7 domain-containing protein 2 isoform X1 [K12495]
* bin1b (101065659): myc box-dependent-interacting protein 1b isoform X1 [K12562]
* bin1a (101066323): myc box-dependent-interacting protein 1 isoform X1 [K12562]
* 101067749: amphiphysin [K12562]
* 101070387: amphiphysin-like [K12562]
* 115248594: amphiphysin-like [K12562]
* 115248595: amphiphysin-like [K12562]
* cav2 (100137153): caveolin-2 [K12958]
* cav4a (101069917): caveolin-2 [K12958]
* 101073024: caveolin-3 [K12959]
* cav3 (115246796): caveolin-3 [K12959]
* nedd4l (101075517): E3 ubiquitin-protein ligase NEDD4-like isoform X3 [K13305; EC 2.3.2.26]
* folr (101065672): folate receptor alpha-like isoform X2 [K13649]
* pip5kl1 (101066872): phosphatidylinositol 4-phosphate 5-kinase-like protein 1 isoform X1 [K13712; EC 2.7.1.68]
* chmp7 (101077971): charged multivesicular body protein 7 [K15053]
* actr2b (101062388): actin-related protein 2 [K17260]
* 101079033: actin-related protein 2-like [K17260]
* 101072061: arf-GAP with GTPase, ANK repeat and PH domain-containing protein 1-like [K17848]
* agap2 (101079262): arf-GAP with GTPase, ANK repeat and PH domain-containing protein 2 isoform X1 [K17848]
* snx2 (101063753): LOW QUALITY PROTEIN: sorting nexin-2 [K17917]
* snx1 (101074357): sorting nexin-1 [K17917]
* snx1a (101077110): sorting nexin-1a [K17917]
* snx3 (101069454): sorting nexin-3 [K17918]
* snx12 (101074952): sorting nexin-12 isoform X1 [K17918]
* 101063817: sorting nexin-4-like isoform X1 [K17919]
* 101074551: sorting nexin-4-like isoform X1 [K17919]
* snx6 (101071336): sorting nexin-6 isoform X1 [K17920]
* 101075403: sorting nexin-6 [K17920]
* snx5 (101076408): sorting nexin-5 [K17920]
* arap1 (101069934): arfGAP with RhoGAP domain, ankyrin repeat and PH domain 1 isoform X1 [K18439]
* 105417453: arf-GAP with Rho-GAP domain, ANK repeat and PH domain-containing protein 1 isoform X1 [K18439]
* arap2 (105419334): arf-GAP with Rho-GAP domain, ANK repeat and PH domain-containing protein 2 [K18440]
* 101063633: cytohesin-3 isoform X1 [K18441]
* 101064240: cytohesin-4-like isoform X1 [K18441]
* 101067140: cytohesin-1-like isoform X1 [K18441]
* cyth4b (101075396): cytohesin 4b [K18441]
* cyth1a (101076412): cytohesin-1a isoform X1 [K18441]
* cyth2 (101078350): cytohesin-2 [K18441]
* arfgef1 (101074272): brefeldin A-inhibited guanine nucleotide-exchange protein 1 isoform X1 [K18442]
* arfgef2 (101076459): brefeldin A-inhibited guanine nucleotide-exchange protein 2 isoform X1 [K18442]
* gbf1 (101064819): Golgi-specific brefeldin A-resistance guanine nucleotide exchange factor 1 [K18443]
* 115248343: LOW QUALITY PROTEIN: Golgi-specific brefeldin A-resistance guanine nucleotide exchange factor 1-like [K18443]
* wash1 (101068608): WASH complex subunit 1 [K18461]
* washc2c (101077096): WASH complex subunit 2 isoform X1 [K18462]
* washc3 (101061891): WASH complex subunit 3 [K18463]
* 101062120: WASH complex subunit 3-like [K18463]
* washc5 (101065421): WASH complex subunit 5 [K18464]
* washc4 (101063207): WASH complex subunit 4 [K18465]
* 115251001: WASH complex subunit 4-like [K18465]
* vps26bl (101067116): vacuolar protein sorting-associated protein 26B-like isoform X1 [K18466]
* vps26b (101067556): vacuolar protein sorting-associated protein 26B [K18466]
* vps26a (101071515): vacuolar protein sorting-associated protein 26A isoform X1 [K18466]
* vps29 (101066558): vacuolar protein sorting-associated protein 29 isoform X1 [K18467]
* 101078809: vacuolar protein sorting-associated protein 35 [K18468]
* 115252041: vacuolar protein sorting-associated protein 35 [K18468]
* 101066039: actin-related protein 3 [K18584]
* 101074914: actin-related protein 3-like [K18584]
* prkcz (105419958): protein kinase C zeta type [K18952; EC 2.7.11.13]
* spartb (101061728): spartin [K19366]
* spg21 (101070135): maspardin [K19367]
* zfyve27 (101076436): protrudin [K19368]
* wipf1b (100125771): WAS/WASL interacting protein family, member 1b [K19475]
* wipf3 (101063366): WAS/WASL-interacting protein family member 3 isoform X1 [K19475]
* wipf2 (101074984): WAS/WASL-interacting protein family member 2 [K19475]
* ist1 (101064112): vacuolar protein sorting-associated protein IST1 [K19476]
* 101071714: endophilin-B2-like [K21269]
* sh3glb2b (101076718): endophilin-B2b isoform X1 [K21269]
* cblb (101063765): E3 ubiquitin-protein ligase CBL-B isoform X1 [K22517; EC 2.3.2.27]
* dnm2b (101067179): dynamin-2 isoform X1 [K23484; EC 3.6.5.5]
* dnm2a (101070659): dynamin-2 isoform X1 [K23484; EC 3.6.5.5]
* smad3b (101064476): mothers against decapentaplegic homolog 3 [K23605]
* 101074868: mothers against decapentaplegic homolog 3 [K23605]
* wasla (101061117): WASP like actin nucleation promoting factor a isoform X1 [K23612]
* waslb (101069458): LOW QUALITY PROTEIN: neural Wiskott-Aldrich syndrome protein [K23612]
* chmp4c (101075600): charged multivesicular body protein 4c-like [K24782]

The pathway described above: Endocytosis - Takifugu rubripes (torafugu)
KEGG pathway tru04144
Class: Cellular Processes > Transport and catabolism

Endocytosis is a mechanism for cells to remove ligands, nutrients, and plasma membrane (PM) proteins, and lipids from the cell surface, bringing them into the cell interior. Transmembrane proteins entering through clathrin-dependent endocytosis (CDE) have sequences in their cytoplasmic domains that bind to the APs (adaptor-related protein complexes) and enable their rapid removal from the PM. In addition to APs and clathrin, there are numerous accessory proteins including dynamin. Depending on the various proteins that enter the endosome membrane, these cargoes are sorted to distinct destinations. Some cargoes, such as nutrient receptors, are recycled back to the PM. Ubiquitylated membrane proteins, such as activated growth-factor receptors, are sorted into intraluminal vesicles and eventually end up in the lysosome lumen via multivesicular endosomes (MVEs). There are distinct mechanisms of clathrin-independent endocytosis (CIE) depending upon the cargo and the cell type.
